# Klebsiella aerogenes FDAARGOS_327

Carbohydrate-active enzymes of this genome, by CAZy family (locus or protein name [GenBank protein]).
Taxonomy ID: 548
Lineage: cellular organisms; Bacteria; Pseudomonadati; Pseudomonadota; Gammaproteobacteria; Enterobacterales; Enterobacteriaceae; Klebsiella
Glycoside Hydrolases (GH) in 73 proteins; GlycosylTransferases (GT) in 41 proteins; Polysaccharide Lyases (PL) in 1 proteins; Carbohydrate Esterases (CE) in 6 proteins; Carbohydrate-Binding Modules (CBM) in 14 proteins

GH1 (7): CEQ05_16925 [AXY29878.1]; CEQ05_03325 [AXY27401.1]; CEQ05_00305 [AXY26844.1]; CEQ05_21890 [AXY30789.1]; CEQ05_04590 [AXY27637.1]; CEQ05_01570 [AXY27075.1]; CEQ05_20895 [AXY30601.1]
GH2 (2): CEQ05_05605 [AXY27827.1]; CEQ05_21410 [AXY30698.1]
GH3 (3): CEQ05_24310 [AXY31249.1]; CEQ05_00265 (BglX) [AXY26836.1]; CEQ05_19145 [AXY30289.1]
GH4 (5): CEQ05_08325 [AXY28328.1]; CEQ05_10785 [AXY28756.1]; CEQ05_11475 [AXY31799.1]; CEQ05_24460 [AXY31278.1]; CEQ05_08715 [AXY28399.1]
GH5+CBM35 (1): CEQ05_21895 [AXY30790.1]
GH8 (1): CEQ05_07685 [AXY28208.1]
GH13 (4): CEQ05_07940 [AXY28255.1]; CEQ05_21765 [AXY30766.1]; CEQ05_25970 [AXY31560.1]; CEQ05_11485 (TreC) [AXY28887.1]
GH18 (1): CEQ05_24635 [AXY31313.1]
GH18+CBM5 (2): CEQ05_12840 [AXY29133.1]; CEQ05_15790 [AXY29680.1]
GH19 (1): CEQ05_01655 [AXY27091.1]
GH19+CBM73 (1): CEQ05_13825 [AXY29321.1]
GH20 (1): CEQ05_11510 [AXY28891.1]
GH23 (6): CEQ05_04985 (MltC) [AXY27713.1]; CEQ05_02145 (MltF) [AXY31746.1]; CEQ05_10545 [AXY28712.1]; CEQ05_25015 (EmtA) [AXY31382.1]; CEQ05_25380 [AXY31453.1]; CEQ05_12690 [AXY29105.1]
GH23+CBM50+CBM50 (1): CEQ05_13960 [AXY29341.1]
GH24 (2): CEQ05_07625 [AXY28197.1]; CEQ05_17185 [AXY29927.1]
GH28 (1): CEQ05_01590 [AXY27079.1]
GH31 (2): CEQ05_08380 [AXY28339.1]; CEQ05_16950 [AXY29883.1]
GH32 (2): CEQ05_18225 [AXY30117.1]; CEQ05_03970 [AXY27519.1]
GH33 (1): CEQ05_21515 [AXY30717.1]
GH36 (1): CEQ05_05885 [AXY27882.1]
GH37 (2): CEQ05_07615 (TreF) [AXY28195.1]; CEQ05_25005 [AXY31381.1]
GH39 (1): CEQ05_26860 [AXY31915.1]
GH43 (1): CEQ05_13450 [AXY29249.1]
GH43+CBM91 (1): CEQ05_23665 [AXY31127.1]
GH63 (1): CEQ05_05630 [AXY27832.1]
GH73 (1): CEQ05_18370 (FlgJ) [AXY30146.1]
GH77 (1): CEQ05_07120 [AXY28102.1]
GH88 (1): CEQ05_05095 [AXY27732.1]
GH102 (1): CEQ05_03795 [AXY27491.1]
GH103 (1): CEQ05_03240 [AXY31753.1]
GH104 (1): CEQ05_02515 [AXY27250.1]
GH105 (2): CEQ05_25805 [AXY31532.1]; CEQ05_01600 [AXY27081.1]
GH108 (3): CEQ05_12830 [AXY29131.1]; CEQ05_18125 [AXY30099.1]; CEQ05_23970 [AXY31186.1]
GH154 (1): CEQ05_05105 [AXY27734.1]
GH186 (2): CEQ05_18935 [AXY30250.1]; CEQ05_23195 [AXY31040.1]
GHnc (4): CEQ05_11850 [AXY28953.1]; CEQ05_26425 [AXY31638.1]; CEQ05_07930 [AXY28254.1]; CEQ05_19100 (YceG) [AXY30280.1]
GT1 (1): CEQ05_05065 [AXY27726.1]
GT2 (9): CEQ05_10835 (PgaC) [AXY28766.1]; CEQ05_07400 [AXY28153.1]; CEQ05_07695 [AXY28210.1]; CEQ05_08130 [AXY28291.1]; CEQ05_08075 [AXY28281.1]; CEQ05_07475 [AXY28168.1]; CEQ05_14135 [AXY29373.1]; CEQ05_08150 [AXY28295.1]; CEQ05_18940 (MdoH) [AXY30251.1]
GT4 (10): CEQ05_17990 [AXY30078.1]; CEQ05_26890 [AXY31720.1]; CEQ05_14130 [AXY29372.1]; CEQ05_26810 [AXY31705.1]; CEQ05_08120 [AXY28289.1]; CEQ05_14125 [AXY29371.1]; CEQ05_26885 [AXY31719.1]; CEQ05_26805 [AXY31704.1]; CEQ05_26865 [AXY31715.1]; CEQ05_08115 [AXY31781.1]
GT4+GT4 (1): CEQ05_26815 [AXY31706.1]
GT5 (1): CEQ05_07160 (GlgA) [AXY28110.1]
GT9 (3): CEQ05_08110 (RfaQ) [AXY28288.1]; CEQ05_08100 (RfaF) [AXY28286.1]; CEQ05_08105 (RfaC) [AXY28287.1]
GT19 (1): CEQ05_13805 [AXY29317.1]
GT20 (1): CEQ05_25825 [AXY31536.1]
GT26 (1): CEQ05_09270 [AXY28498.1]
GT28 (1): CEQ05_13350 (MurG) [AXY29230.1]
GT30 (1): CEQ05_08145 [AXY28294.1]
GT35 (2): CEQ05_07155 [AXY28109.1]; CEQ05_07125 [AXY28103.1]
GT51 (4): CEQ05_02005 [AXY27160.1]; CEQ05_06225 [AXY27942.1]; CEQ05_13635 [AXY29284.1]; CEQ05_06980 [AXY28077.1]
GT56 (1): CEQ05_09260 [AXY28496.1]
GT83 (1): CEQ05_07460 [AXY28165.1]
GT119 (2): CEQ05_13345 (FtsW) [AXY29229.1]; CEQ05_16005 (RodA) [AXY29720.1]
GT120 (1): CEQ05_09265 [AXY28497.1]
PL22 (1): CEQ05_19770 [AXY30396.1]
CE4 (1): CEQ05_22140 (PuuE) [AXY30836.1]
CE4+GH153 (1): CEQ05_10840 (PgaB) [AXY28767.1]
CE8 (1): CEQ05_16645 [AXY29824.1]
CE9 (2): CEQ05_16170 [AXY29743.1]; CEQ05_05870 (NagA) [AXY27879.1]
CE11 (1): CEQ05_13380 [AXY29236.1]
CBM34+GH13 (1): CEQ05_14590 [AXY29460.1]
CBM48+GH13 (2): CEQ05_07170 (GlgX) [AXY28112.1]; CEQ05_07175 (GlgB) [AXY28113.1]
CBM50 (4): CEQ05_04500 [AXY27619.1]; CEQ05_25715 (MepM) [AXY31515.1]; CEQ05_05125 (LysM) [AXY27738.1]; CEQ05_03555 (NlpD) [AXY27446.1]
CBMnc (1): CEQ05_20105 [AXY30458.1]